Monobactam biosynthesis - Lysinibacillus fusiformis
KEGG pathway lfu00261
Organism: Lysinibacillus fusiformis (Prokaryotes > Bacteria > Bacilli > Lysinibacillus)
Genes are placed on KEGG's reference pathway by orthology. The organism may not use every step.
Class: Metabolism > Biosynthesis of other secondary metabolites

Reactions:
* L-Aspartate => 4-Phospho-L-aspartate. ATP + L-Aspartate <=> ADP + 4-Phospho-L-aspartate (R00480, EC 2.7.2.4). Catalysed by aspartate kinase: HR49_14090, HR49_06720.
* Sulfate => Adenylyl sulfate. ATP + Sulfate <=> Diphosphate + Adenylyl sulfate (R00529, EC 2.7.7.4). Catalysed by sulfate adenylyltransferase: sat (HR49_05335).
* Pyruvate + L-Aspartate 4-semialdehyde => (2S,4S)-4-Hydroxy-2,3,4,5-tetrahydrodipicolinate. L-Aspartate 4-semialdehyde + Pyruvate <=> (2S,4S)-4-Hydroxy-2,3,4,5-tetrahydrodipicolinate + H2O (R10147, EC 4.3.3.7). Catalysed by 4-hydroxy-tetrahydrodipicolinate synthase: HR49_18175, HR49_02805.
* (2S,4S)-4-Hydroxy-2,3,4,5-tetrahydrodipicolinate => 2,3,4,5-Tetrahydrodipicolinate. 2,3,4,5-Tetrahydrodipicolinate + NAD+ + H2O <=> (2S,4S)-4-Hydroxy-2,3,4,5-tetrahydrodipicolinate + NADH + H+ (R04198, EC 1.17.1.8). Catalysed by 4-hydroxy-tetrahydrodipicolinate reductase: HR49_16500.
* (2S,4S)-4-Hydroxy-2,3,4,5-tetrahydrodipicolinate => 2,3,4,5-Tetrahydrodipicolinate. 2,3,4,5-Tetrahydrodipicolinate + NADP+ + H2O <=> (2S,4S)-4-Hydroxy-2,3,4,5-tetrahydrodipicolinate + NADPH + H+ (R04199, EC 1.17.1.8). Catalysed by 4-hydroxy-tetrahydrodipicolinate reductase: HR49_16500.

Other genes on the map:
* HR49_18180: aspartate-semialdehyde dehydrogenase [K00133; EC 1.2.1.11]
